# Glycine, serine and threonine metabolism - Corynebacterium glutamicum ATCC 13032 (Bielefeld)
KEGG pathway cgb00260
Organism: Corynebacterium glutamicum ATCC 13032 (Bielefeld) (Prokaryotes > Bacteria > Actinomycetota > Corynebacterium)
Projected from a reference pathway through KEGG orthologs, so not all of it need apply to this organism.
Class: Metabolism > Amino acid metabolism

Serine is derived from 3-phospho-D-glycerate, an intermediate of glycolysis, and glycine is derived from serine. Threonine is an essential amino acid, which animals cannot synthesize. In bacteria and plants, threonine is derived from aspartate.

Threonine biosynthesis, aspartate => homoserine => threonine (module M00018, complete in this genome):
(1) L-Aspartate => 4-Phospho-L-aspartate. ATP + L-Aspartate <=> ADP + 4-Phospho-L-aspartate (R00480, EC 2.7.2.4). Catalysed by aspartate kinase: lysC (cg0306).
(2) 4-Phospho-L-aspartate => L-Aspartate 4-semialdehyde. L-Aspartate 4-semialdehyde + Orthophosphate + NADP+ <=> 4-Phospho-L-aspartate + NADPH + H+ (R02291, EC 1.2.1.11). Catalysed by aspartate-semialdehyde dehydrogenase: asd (cg0307).
(3) L-Aspartate 4-semialdehyde <=> L-Homoserine. L-Homoserine + NAD+ <=> L-Aspartate 4-semialdehyde + NADH + H+ (R01773, EC 1.1.1.3). Catalysed by homoserine dehydrogenase: hom (cg1337). Alternatively: L-Homoserine + NADP+ <=> L-Aspartate 4-semialdehyde + NADPH + H+ (R01775, EC 1.1.1.3). Catalysed by homoserine dehydrogenase: hom.
(4) L-Homoserine => O-Phospho-L-homoserine. ATP + L-Homoserine <=> ADP + O-Phospho-L-homoserine (R01771, EC 2.7.1.39). Catalysed by homoserine kinase: thrB (cg1338).
(5) O-Phospho-L-homoserine => L-Threonine. O-Phospho-L-homoserine + H2O <=> L-Threonine + Orthophosphate (R01466, EC 4.2.3.1). Catalysed by threonine synthase: thrC (cg2437).

Serine biosynthesis, glycerate-3P => serine (module M00020, complete in this genome):
(1) 3-Phospho-D-glycerate <=> 3-Phosphonooxypyruvate. 3-Phospho-D-glycerate + NAD+ <=> 3-Phosphonooxypyruvate + NADH + H+ (R01513, EC 1.1.1.95). Catalysed by D-3-phosphoglycerate dehydrogenase / 2-oxoglutarate reductase: serA (cg1451).
(2) 3-Phosphonooxypyruvate <=> O-Phospho-L-serine. O-Phospho-L-serine + 2-Oxoglutarate <=> 3-Phosphonooxypyruvate + L-Glutamate (R04173, EC 2.6.1.52). Catalysed by phosphoserine aminotransferase: serC (cg0948).
(3) O-Phospho-L-serine => L-Serine. O-Phospho-L-serine + H2O <=> L-Serine + Orthophosphate (R00582, EC 3.1.3.3). Catalysed by phosphoserine phosphatase: serB (cg2779).

Betaine degradation, bacteria, betaine => pyruvate (module M00975, partly present):
(1) Betaine => N,N-Dimethylglycine. Reaction R13016. No gene is listed for this step.
(2) N,N-Dimethylglycine => Sarcosine. Reaction R01564 or R01565 or R13028. No gene is listed for this step.
(3) Sarcosine => Glycine. Sarcosine + H2O + Oxygen <=> Glycine + Formaldehyde + Hydrogen peroxide (R00610, EC 1.5.3.1). Catalysed by sarcosine oxidase: soxA' (cg1783).
(4) Glycine <=> L-Serine. 5,10-Methylenetetrahydrofolate + Glycine + H2O <=> Tetrahydrofolate + L-Serine (R00945, EC 2.1.2.1). Catalysed by glycine hydroxymethyltransferase: glyA (cg1133).
(5) L-Serine => Pyruvate. L-Serine <=> Pyruvate + Ammonia (R00220, EC 4.3.1.17, 4.3.1.19). Catalysed by L-serine dehydratase: sdaA (cg1852); threonine dehydratase: ilvA (cg2334), tdcB (cg1116).

Further reactions:
- Dihydrolipoylprotein => Lipoylprotein. Dihydrolipoylprotein + NAD+ <=> Lipoylprotein + NADH + H+ (R03815, EC 1.8.1.4). Catalysed by dihydrolipoyl dehydrogenase: lpd (cg0441).
- L-Threonine => 2-Oxobutanoate. L-Threonine <=> 2-Oxobutanoate + Ammonia (R00996, EC 4.3.1.19). Catalysed by threonine dehydratase: ilvA, tdcB.
- L-Serine => L-Tryptophan. L-Serine + Indoleglycerol phosphate <=> L-Tryptophan + D-Glyceraldehyde 3-phosphate + H2O (R02722, EC 4.2.1.20). Catalysed by tryptophan synthase alpha chain: trpA (cg3364); tryptophan synthase beta chain: trpB (cg3363).
- D-Glycerate => 2-Phospho-D-glycerate. D-Glycerate + ATP <=> 2-Phospho-D-glycerate + ADP (R08572, EC 2.7.1.165). Catalysed by glycerate 2-kinase: glxK (cg2282).
- 2-Phospho-D-glycerate <=> 3-Phospho-D-glycerate (R01518, EC 5.4.2.11). Catalysed by 2,3-bisphosphoglycerate-dependent phosphoglycerate mutase: gpmA (cg0482).

Modules complete in this genome:
- Serine biosynthesis, glycerate-3P => serine (M00020)
- Threonine biosynthesis, aspartate => homoserine => threonine (M00018)
